Organism: Spirodela polyrhiza
Source: MapMan bin assignment (MapMan store resource 545)

Component NdhH (1):
yp_004769685.1

Component NdhI (1):
yp_004769683.1

Component NdhJ (2):
spipo11g0005400, yp_004769633.1

Component NdhK (1):
yp_004769634.1

Component NdhL (1):
spipo4g0007400

Component NdhM (1):
spipo11g0024300

Component NdhN (1):
spipo6g0057600

Component NdhO (1):
spipo9g0045700

MapMan bin: Photosynthesis > photophosphorylation > chlororespiration > NADH dehydrogenase-like (NDH) complex > subcomplex A
Identifier: 1.1.8.1.2
Parent bin: Photosynthesis > photophosphorylation > chlororespiration > NADH dehydrogenase-like (NDH) complex
Child terms with annotated genes: Photosynthesis > photophosphorylation > chlororespiration > NADH dehydrogenase-like (NDH) complex > subcomplex A > component NdhH (1); Photosynthesis > photophosphorylation > chlororespiration > NADH dehydrogenase-like (NDH) complex > subcomplex A > component NdhI (1); Photosynthesis > photophosphorylation > chlororespiration > NADH dehydrogenase-like (NDH) complex > subcomplex A > component NdhJ (2); Photosynthesis > photophosphorylation > chlororespiration > NADH dehydrogenase-like (NDH) complex > subcomplex A > component NdhK (1); Photosynthesis > photophosphorylation > chlororespiration > NADH dehydrogenase-like (NDH) complex > subcomplex A > component NdhL (1); Photosynthesis > photophosphorylation > chlororespiration > NADH dehydrogenase-like (NDH) complex > subcomplex A > component NdhM (1); Photosynthesis > photophosphorylation > chlororespiration > NADH dehydrogenase-like (NDH) complex > subcomplex A > component NdhN (1); Photosynthesis > photophosphorylation > chlororespiration > NADH dehydrogenase-like (NDH) complex > subcomplex A > component NdhO (1)
